One subsystem of Hypericibacter-adhaerens (paromita98/RECONSTRUCTION-OF-GENOME-SCALE-METABOLIC-MODEL), a genome-scale metabolic model of Hypericibacter adhaerens: 3 reactions and 1 gene.

reaction | equation | compartment | EC | gene rule | PMID
ATP:D-glucose 6-phosphotransferase | D-Glucose + ATP -> H+ + ADP + D-glucose-6-phosphate | cytosol | 2.7.1.1, 2.7.1.2 | NZ_CP042582_1_3193276_3194184 | -
ATP:beta-D-glucose 6-phosphotransferase | ATP + beta-D-Glucose -> H+ + ADP + beta-D-Glucose 6-phosphate | cytosol | 2.7.1.1, 2.7.1.2 | NZ_CP042582_1_3193276_3194184 | -
ATP:alpha-D-glucose 6-phosphotransferase | ATP + ALPHA-D-GLUCOSE -> H+ + ADP + 6-O-phosphonato-alpha-D-glucopyranose | cytosol | 2.7.1.1, 2.7.1.2 | NZ_CP042582_1_3193276_3194184 | -

Subsystem: trehalose degradation I (low osmolarity)